AGORA2 Paeniclostridium sordellii SSCC32135: Pyruvate metabolism
Organism: Paeniclostridium sordellii SSCC32135
18 reactions and 21 genes.
Reactions are grouped by the subsystem they have in other AGORA2 strains.

reaction | equation | compartment | EC | gene rule | PMID
aldehyde dehydrogenase (aminoacetaldehyde, nad[c]) | Aminoacetaldehyde + H2O + NAD+ ⇌ Glycine + 2 H+ + NADH | cytoplasm | 1.2.1.3 | Paeniclostridium_sordellii_SSCC32135__.RAST.CDS.396 | -
acetaldehyde dehydrogenase (acetylating) | Acetaldehyde + CoA + NAD+ ⇌ Acetyl-CoA + H+ + NADH | cytoplasm | 1.2.1.10 | Paeniclostridium_sordellii_SSCC32135__.RAST.CDS.2918 | -
Acetyl-CoA:carbon-dioxide ligase (ADP-forming) | Acetyl-CoA + Carboxybiotin-carboxyl-carrier protein → Holocarboxylase (biotin covalent bound to Lys residue of apoC) + Malonyl-CoA | cytoplasm | 6.4.1.2 | (Paeniclostridium_sordellii_SSCC32135__.RAST.CDS.857 or Paeniclostridium_sordellii_SSCC32135__.RAST.CDS.1343) and (Paeniclostridium_sordellii_SSCC32135__.RAST.CDS.1344 or Paeniclostridium_sordellii_SSCC32135__.RAST.CDS.857) | -
Pyruvate-flavodoxin oxidoreductase (EC 1.2.7.-) | Acetyl-CoA + CO2 + Reduced ferredoxin ⇌ CoA + Oxidized ferredoxin + H+ + Pyruvate | cytoplasm | 1.2.7.1 | Paeniclostridium_sordellii_SSCC32135__.RAST.CDS.98 or Paeniclostridium_sordellii_SSCC32135__.RAST.CDS.1585 | -
D-Lactate Dehydrogenase | D-lactate + NAD+ ⇌ H+ + NADH + Pyruvate | cytoplasm | 1.1.1.28 | Paeniclostridium_sordellii_SSCC32135__.RAST.CDS.2905 | -
pyruvate formate lyase | CoA + Pyruvate → Acetyl-CoA + Formate | cytoplasm | 2.3.1.54 | Paeniclostridium_sordellii_SSCC32135__.RAST.CDS.769 or Paeniclostridium_sordellii_SSCC32135__.RAST.CDS.2170 or Paeniclostridium_sordellii_SSCC32135__.RAST.CDS.2820 or Paeniclostridium_sordellii_SSCC32135__.RAST.CDS.2169 or Paeniclostridium_sordellii_SSCC32135__.RAST.CDS.2821 | -
phosphotransacetylase | Acetyl-CoA + phosphate ⇌ Acetyl phosphate + CoA | cytoplasm | 2.3.1.8 | - | -
acetate kinase | Acetate + ATP ⇌ Acetyl phosphate + ADP | cytoplasm | 2.7.2.1 | Paeniclostridium_sordellii_SSCC32135__.RAST.CDS.1670 | -
alcohol dehydrogenase (glycerol) | D-Glyceraldehyde + H+ + NADH ⇌ Glycerol + NAD+ | cytoplasm | 1.1.1.1 | Paeniclostridium_sordellii_SSCC32135__.RAST.CDS.2372 or Paeniclostridium_sordellii_SSCC32135__.RAST.CDS.2918 | -
alcohol dehydrogenase (butanol) | butanol + NAD+ ⇌ Butanal + H+ + NADH | cytoplasm | 1.1.1.- | Paeniclostridium_sordellii_SSCC32135__.RAST.CDS.1092 and unknown gene | -
D-Lactate dehydrogenase irreversible | 2 Ferricytochrome c + D-lactate → 2 Ferrocytochrome C + 2 H+ + Pyruvate | cytoplasm | 1.1.2.4, 1.1.2.5 | Paeniclostridium_sordellii_SSCC32135__.RAST.CDS.2905 | -
D-lactate dehydrogenase | D-lactate + Ubiquinone-8 → Pyruvate + Ubiquinol-8 | cytoplasm | 1.1.2.4 | Paeniclostridium_sordellii_SSCC32135__.RAST.CDS.2905 | -
L-Lactate dehydrogenase, irreversible | 2 Ferricytochrome c + L-lactate → 2 Ferrocytochrome C + 2 H+ + Pyruvate | cytoplasm | - | Paeniclostridium_sordellii_SSCC32135__.RAST.CDS.2740 or Paeniclostridium_sordellii_SSCC32135__.RAST.CDS.1475 | -
L-Lactate dehydrogenase (ubiquinone) | L-lactate + Ubiquinone-8 → Pyruvate + Ubiquinol-8 | cytoplasm | 1.1.2.3 | Paeniclostridium_sordellii_SSCC32135__.RAST.CDS.2740 or Paeniclostridium_sordellii_SSCC32135__.RAST.CDS.1475 | -
L-Lactate dehydrogenase (menaquinone) | L-lactate + Menaquinone 8 → Menaquinol 8 + Pyruvate | cytoplasm | 1.1.2.3 | Paeniclostridium_sordellii_SSCC32135__.RAST.CDS.1475 or Paeniclostridium_sordellii_SSCC32135__.RAST.CDS.2740 | -
Malic Enzyme (NADP) | L-malate + NADP+ → CO2 + NADPH + Pyruvate | cytoplasm | 1.1.1.40 | Paeniclostridium_sordellii_SSCC32135__.RAST.CDS.3272 | -
Methylglyoxal Synthase | Dihydroxyacetone phosphate → methylglyoxal + phosphate | cytoplasm | 4.2.3.3 | Paeniclostridium_sordellii_SSCC32135__.RAST.CDS.124 | -
Lactoylglutathione Lyase | Reduced glutathione + methylglyoxal → (R)-S-lactoylglutathionate(1-) | cytoplasm | 4.4.1.5 | Paeniclostridium_sordellii_SSCC32135__.RAST.CDS.2062 | -

Genes: Paeniclostridium_sordellii_SSCC32135__.RAST.CDS.396, Paeniclostridium_sordellii_SSCC32135__.RAST.CDS.2918, Paeniclostridium_sordellii_SSCC32135__.RAST.CDS.857, Paeniclostridium_sordellii_SSCC32135__.RAST.CDS.1343, Paeniclostridium_sordellii_SSCC32135__.RAST.CDS.1344, Paeniclostridium_sordellii_SSCC32135__.RAST.CDS.1670, Paeniclostridium_sordellii_SSCC32135__.RAST.CDS.2372, Paeniclostridium_sordellii_SSCC32135__.RAST.CDS.1092, Paeniclostridium_sordellii_SSCC32135__.RAST.CDS.2905, Paeniclostridium_sordellii_SSCC32135__.RAST.CDS.2062, Paeniclostridium_sordellii_SSCC32135__.RAST.CDS.2740, Paeniclostridium_sordellii_SSCC32135__.RAST.CDS.1475, Paeniclostridium_sordellii_SSCC32135__.RAST.CDS.3272, Paeniclostridium_sordellii_SSCC32135__.RAST.CDS.124, Paeniclostridium_sordellii_SSCC32135__.RAST.CDS.769, Paeniclostridium_sordellii_SSCC32135__.RAST.CDS.2170, Paeniclostridium_sordellii_SSCC32135__.RAST.CDS.2820, Paeniclostridium_sordellii_SSCC32135__.RAST.CDS.2169, Paeniclostridium_sordellii_SSCC32135__.RAST.CDS.2821, Paeniclostridium_sordellii_SSCC32135__.RAST.CDS.98, Paeniclostridium_sordellii_SSCC32135__.RAST.CDS.1585